Organism: Panicum hallii ("FIL2")

Inferred computationally, by protein orthology, from the curated rice pathway; names of forms and residue numbers follow that pathway's proteins.

Steps in order:

Reaction 1: glutamate-1-semialdehyde 2,1-aminomutase
Inputs: glutamate-1-semialdehyde
Outputs: 5-amino-levulinate
Location: plastid stroma
Catalyst: GQ55_3G222100, glutamate-1-semialdehyde 2,1-aminomutase activity (EC 5.4.3.8)
Where:
  glutamate-1-semialdehyde = (S)-4-amino-5-oxopentanoic acid
  5-amino-levulinate = 5-ammoniolevulinate
Next: step 2

Reaction 2: porphobilinogen synthase
Inputs: 2 5-amino-levulinate
Outputs: PBG + 2 H2O
Location: plastid stroma
Catalyst: GQ55_4G021500, porphobilinogen synthase activity (EC 4.2.1.24)
Where:
  PBG = porphobilinogen(1-)
Next: step 3

Reaction 3: hydroxymethylbilane synthase
Inputs: 4 PBG + H2O
Outputs: 4 NH3 + HMBL
Location: plastid stroma
Catalyst: GQ55_1G049600, hydroxymethylbilane synthase activity (EC 2.5.1.61)
Where:
  HMBL = preuroporphyrinogen(8-)
Next: step 4

Reaction 4: uroporphyrinogen-III synthase
Inputs: HMBL
Outputs: H2O + uroporphyrinogen-III
Location: plastid stroma
Catalyst: GQ55_7G197500, uroporphyrinogen-III synthase activity (EC 4.2.1.75)

Participating genes (4): GQ55_1G049600, GQ55_3G222100, GQ55_4G021500, GQ55_7G197500

Name of the pathway: Tetrapyrrole biosynthesis I
Plant Reactome R-PHA-4827054; GO: tetrapyrrole biosynthetic process (GO:0033014)

Parent pathway: Cofactor biosyntheses